Pathway: Pinene, camphor and geraniol degradation - Pseudomonas defluvii
KEGG pathway pdeu00907
Organism: Pseudomonas defluvii (Prokaryotes > Bacteria > other Gammaproteobacteria > Pseudomonas)
Derived from the reference map by orthology, which does not show that the pathway is active here.
Only part of this genome's gene assignments is listed here.
Class: Metabolism > Metabolism of terpenoids and polyketides

[Reactions]
7-Methyl-3-oxo-6-octenoyl-CoA => 5-Methylhex-4-enoyl-CoA. 7-Methyl-3-oxo-6-octenoyl-CoA + CoA <=> 5-Methylhex-4-enoyl-CoA + Acetyl-CoA (R08091, EC 2.3.1.16). Catalysed by acetyl-CoA acyltransferase: QEP73_19015.
(2E)-5-Methylhexa-2,4-dienoyl-CoA => 3-Hydroxy-5-methylhex-4-enoyl-CoA. (2E)-5-Methylhexa-2,4-dienoyl-CoA + H2O <=> 3-Hydroxy-5-methylhex-4-enoyl-CoA (R08093, EC 4.2.1.17). Catalysed by enoyl-CoA hydratase: QEP73_16735; 3-hydroxyacyl-CoA dehydrogenase / enoyl-CoA hydratase / 3-hydroxybutyryl-CoA epimerase / enoyl-CoA isomerase: fadB (QEP73_21185).
3-Hydroxy-5-methylhex-4-enoyl-CoA => 5-Methyl-3-oxo-4-hexenoyl-CoA. 3-Hydroxy-5-methylhex-4-enoyl-CoA + NAD+ <=> 5-Methyl-3-oxo-4-hexenoyl-CoA + NADH + H+ (R08094, EC 1.1.1.35). Catalysed by 3-hydroxyacyl-CoA dehydrogenase / enoyl-CoA hydratase / 3-hydroxybutyryl-CoA epimerase / enoyl-CoA isomerase: fadB.
5-Methyl-3-oxo-4-hexenoyl-CoA => 3-Methylcrotonyl-CoA. 5-Methyl-3-oxo-4-hexenoyl-CoA + CoA <=> 3-Methylcrotonyl-CoA + Acetyl-CoA (R08095, EC 2.3.1.16). Catalysed by acetyl-CoA acyltransferase: QEP73_19015.
cis-2-Methyl-5-isopropylhexa-2,5-dienoyl-CoA => 3-Hydroxy-2,6-dimethyl-5-methylene-heptanoyl-CoA. cis-2-Methyl-5-isopropylhexa-2,5-dienoyl-CoA + H2O <=> 3-Hydroxy-2,6-dimethyl-5-methylene-heptanoyl-CoA (R06411, EC 4.2.1.17). Catalysed by enoyl-CoA hydratase: QEP73_16735; 3-hydroxyacyl-CoA dehydrogenase / enoyl-CoA hydratase / 3-hydroxybutyryl-CoA epimerase / enoyl-CoA isomerase: fadB.
trans-2-Methyl-5-isopropylhexa-2,5-dienoyl-CoA => 3-Hydroxy-2,6-dimethyl-5-methylene-heptanoyl-CoA. trans-2-Methyl-5-isopropylhexa-2,5-dienoyl-CoA + H2O <=> 3-Hydroxy-2,6-dimethyl-5-methylene-heptanoyl-CoA (R06412, EC 4.2.1.17). Catalysed by enoyl-CoA hydratase: QEP73_16735; 3-hydroxyacyl-CoA dehydrogenase / enoyl-CoA hydratase / 3-hydroxybutyryl-CoA epimerase / enoyl-CoA isomerase: fadB.
